EMBL GEMs Sphingomonas dokdonensis DSM 21029: Murein Biosynthesis
Organism: Sphingomonas dokdonensis DSM 21029
12 reactions and 8 genes.
The model file names no subsystems; reactions are grouped by the subsystem or pathway that their identifiers have in BiGG, VMH, KEGG or MetaCyc, so a group may be only a fragment of its pathway.

- H2O + Two linked disacharide pentapeptide and tripeptide murein units (uncrosslinked, middle of chain) => D-Alanine + Two linked disacharide tetrapeptide and tripeptide murein units (uncrosslinked, middle of chain) in the periplasm. Murein D,D-carboxypeptidase (murein5p3p) (periplasm) (EC 3.4.16.4), encoded by WP_088366196.1 or WP_088367857.1.
- H2O + Two linked disacharide tetrapeptide and tripeptide murein units (uncrosslinked, middle of chain) => D-Alanine + Two linked disacharide tripeptide murein units (uncrosslinked, middle of chain) in the periplasm. Murein L,D-carboxypeptidase (murein4p3p) (periplasm) (EC 3.4.17.13), no gene assigned.
- 2 Undecaprenyl-diphospho-N-acetylmuramoyl-(N-acetylglucosamine)-L-ala-D-glu-meso-2,6-diaminopimeloyl-D-ala-D-ala [cytosol] => 2 H+ [cytosol] + 2 Undecaprenyl diphosphate [cytosol] + Two linked disacharide pentapeptide murein units (uncrosslinked, middle of chain) [periplasm]. Murein polymerizing transglycosylase, encoded by WP_088366457.1 or WP_088367038.1 or WP_088367296.1 or (WP_088366457.1 and WP_088366793.1).
- Two linked disacharide pentapeptide murein units (uncrosslinked, middle of chain) => D-Alanine + Two disacharide linked murein units, pentapeptide crosslinked tetrapeptide (A2pm->D-ala) (middle of chain) in the periplasm. Murein crosslinking transpeptidase 1A:(A2pm->D-ala) (periplasm), encoded by WP_088366239.1 or WP_088366457.1.
- H2O + Two disacharide linked murein units, pentapeptide crosslinked tetrapeptide (A2pm->D-ala) (middle of chain) => D-Alanine + Two disacharide linked murein units, tetrapeptide corsslinked tetrapeptide (A2pm->D-ala) (middle of chain) in the periplasm. Murein D,D-carboxypeptidase (murein5px4p) (periplasm) (EC 3.4.16.4), encoded by WP_088366196.1 or WP_088367857.1.
- Two linked disacharide pentapeptide murein units (uncrosslinked, middle of chain) => D-Alanyl-D-alanine + Two disacharide linked murein units, pentapeptide corsslinked tripeptide (A2pm->A2pm) (middle of chain) in the periplasm. Murein crosslinking transpeptidase 1B:(A2pm->A2pm) (periplasm), encoded by WP_088366239.1 or WP_088366457.1.
- H2O + Two linked disacharide pentapeptide murein units (uncrosslinked, middle of chain) => D-Alanine + Two linked disacharide pentapeptide and tetrapeptide murein units (uncrosslinked, middle of chain) in the periplasm. Murein D,D-carboxypeptidase (murein5p5p) (periplasm) (EC 3.4.16.4), encoded by WP_088366196.1 or WP_088367857.1.
- H2O + Two linked disacharide pentapeptide and tetrapeptide murein units (uncrosslinked, middle of chain) => D-Alanine + Two linked disacharide tetrapeptide murein units (uncrosslinked, middle of chain) in the periplasm. Murein D,D-carboxypeptidase (murein5p4p) (periplasm) (EC 3.4.16.4), encoded by WP_088366196.1 or WP_088367857.1.
- H2O + Two linked disacharide tetrapeptide murein units (uncrosslinked, middle of chain) => D-Alanine + Two linked disacharide tetrapeptide and tripeptide murein units (uncrosslinked, middle of chain) in the periplasm. Murein L,D-carboxypeptidase (murein4p4p) (periplasm) (EC 3.4.17.13), no gene assigned.
- Undecaprenyl-diphospho-N-acetylmuramoyl-(N-acetylglucosamine)-L-ala-D-glu-meso-2,6-diaminopimeloyl-D-ala-D-ala [cytosol] + Two linked disacharide pentapeptide murein units (uncrosslinked, middle of chain) [periplasm] => H+ [cytosol] + Undecaprenyl diphosphate [cytosol] + Three linked disacharide pentapeptide murein units (uncrosslinked, middle of chain) [periplasm]. Murein polymerizing transglycosylase 2 (three linked units), encoded by WP_088365907.1 or WP_088366457.1 or (WP_088366457.1 and WP_088366793.1).
- Three linked disacharide pentapeptide murein units (uncrosslinked, middle of chain) => 2 D-Alanine + Three disacharide linked murein units (pentapeptide crosslinked tetrapeptide (A2pm->D-ala) tetrapeptide corsslinked tetrapeptide (A2pm->D-ala)) (middle of chain) in the periplasm. Murein crosslinking transpeptidase 1A:(A2pm->D-ala) (periplasm), encoded by WP_088366239.1 or WP_088366457.1.
- H2O + Three disacharide linked murein units (pentapeptide crosslinked tetrapeptide (A2pm->D-ala) tetrapeptide corsslinked tetrapeptide (A2pm->D-ala)) (middle of chain) => D-Alanine + Three disacharide linked murein units (tetrapeptide crosslinked tetrapeptide (A2pm->D-ala) & tetrapeptide corsslinked tetrapeptide (A2pm->D-ala)) (middle of chain) in the periplasm. Murein D,D-carboxypeptidase (murein5px4px4p) (periplasm) (EC 3.4.16.4), encoded by WP_088366196.1 or WP_088367857.1.

Genes: WP_088366239.1, WP_088366457.1, WP_088366196.1, WP_088367857.1, WP_088367038.1, WP_088367296.1, WP_088366793.1, WP_088365907.1